Reactions with no subsystem in Gallaecimonas xiamenensis 3 C 1
Subsystem of EMBL GEMs Gallaecimonas xiamenensis 3 C 1, a genome-scale metabolic model of Gallaecimonas xiamenensis 3 C 1. It holds 22 reactions and 20 genes.

reaction | equation | compartment | EC | gene rule | PMID
ALAD_syn: L-alanine dehydrogenase | H+ + NADH + Ammonium + Pyruvate -> L-Alanine + H2O + NAD+ | cytosol | 1.4.1.1 | WP_008482298.1 | -
Growth: Biomass reaction | 0.000215957 10-Formyltetrahydrofolate + 0.497466 L-Alanine + 0.000215957 S-Adenosyl-L-methionine + 0.286451 L-Arginine + 0.233442 L-Asparagine + 0.233442 L-Aspartate + 52.4155 ATP + 0.00504062 Calcium + 0.00504062 Chloride + 0.000557809 CoA + 9.68419e-05 Co2+ + 0.129292 CTP + 0.000686609 Cu2+ + 0.0886878 L-Cysteine + 0.0253397 DATP + 0.0261638 DCTP + 0.0261638 DGTP + 0.0253397 DTTP + 0.000215957 FAD + 0.00650293 Fe2+ + 0.00756142 Fe3+ + 0.254849 L-Glutamine + 0.254849 L-Glutamate + 0.59329 Glycine + 0.208303 GTP + 47.0666 H2O + 0.0917461 L-Histidine + 0.281354 L-Isoleucine + 0.189029 Potassium + 0.436303 L-Leucine + 0.332324 L-Lysine + 0.148832 L-Methionine + 0.00840103 Magnesium + 0.000215957 5,10-Methylenetetrahydrofolate + 0.000669178 Mn2+ + 9.68419e-05 Menaquinol 8 + 0.00177318 NAD+ + 0.000432883 NADP+ + 0.179414 L-Phenylalanine + 0.214074 L-Proline + 0.000215957 Pyridoxal 5'-phosphate + 0.000215957 Riboflavin + 0.208977 L-Serine + 0.004201 Sulfate + 0.000215957 5,6,7,8-Tetrahydrofolate + 0.000215957 Thiamine diphosphate + 0.245675 L-Threonine + 0.0550478 L-Tryptophan + 0.133541 L-Tyrosine + 0.0968419 Undecaprenyl-diphospho-N-acetylmuramoyl-(N-acetylglucosamine)-L-ala-D-glu-meso-2,6-diaminopimeloyl-D-ala-D-ala + 0.139553 UTP + 0.409798 L-Valine + 0.000330231 Zinc -> 52.2462 ADP + 52.2462 H+ + 52.242 Phosphate + 0.749462 Diphosphate | cytosol | - | - | -
ALCD3: Alcohol dehydrogenase (propanol) | NAD+ + 1-Propanol <-> H+ + NADH + Propanal | cytosol | 1.1.1.202 | WP_008482878.1 | -
ASR2: Arsenate reductase (thioredoxin) | Arsenate + Reduced thioredoxin -> Arsenite + H2O + Oxidized thioredoxin | cytosol | 1.20.4.4 | WP_008482329.1 | -
CYSTS_2: Cystathionine b synthase | L-Homocysteine + L-Serine -> H2O + L Cystathionine | cytosol | - | - | -
CYSTGL_1: Cystathionine g lyase | H2O + L Cystathionine -> 2-Oxobutanoate + L-Cysteine + Ammonium | cytosol | - | WP_008485141.1 | -
ECOAH5_2: 3 hydroxyacyl CoA dehydratase  3 hydroxydodecanoyl CoA | (S)-3-Hydroxydodecanoyl-CoA <-> H2O + Trans Dodec 2 enoyl CoA | cytosol | - | WP_008485482.1 | -
FLDO: NAD(P)H-flavin oxidoreductase | Reduced FMN + NADP+ -> FMN + H+ + NADPH | cytosol | 1.5.1.39 | - | -
FLDR: Flavodoxin reductase (NADPH) | H+ + NADPH + Flavodoxin (oxidized) - obsolete -> NADP+ + Flavodoxin (reduced) - obsolete | cytosol | 1.19.1.1, 1.19.1. | (WP_008482237.1 and WP_008485941.1) or (WP_008482643.1 and WP_008485017.1) or (WP_008482643.1 and WP_008486547.1) or (WP_008485941.1 and WP_008486302.1) | -
GRXR: Glutaredoxin reductase | Glutaredoxin (oxidized) + 2 Reduced glutathione -> Glutaredoxin (reduced) + Oxidized glutathione | cytosol | 1.8.4.2 | WP_008484731.1 or WP_008486068.1 | -
HACD1_2: 3 hydroxyacyl CoA dehydrogenase  acetoacetyl CoA | Acetoacetyl-CoA + H+ + NADH <-> NAD+ + S 3 Hydroxybutyryl CoA | cytosol | - | WP_008482191.1 | -
ECOAH1_2: 3 hydroxyacyl CoA dehydratase  3 hydroxybutanoyl CoA | S 3 Hydroxybutyryl CoA <-> Crotonoyl-CoA + H2O | cytosol | - | WP_008485482.1 | -
KARA1i: Acetohydroxy acid isomeroreductase | (S)-2-Acetolactate + H+ + NADPH -> (R)-2,3-Dihydroxy-3-methylbutanoate + NADP+ | cytosol | 1.1.1.86 | WP_008482276.1 | -
KAT2: 3-ketoacyl-CoA thiolase | 3-Oxohexanoyl-CoA + CoA -> Acetyl-CoA + Butanoyl-CoA | cytosol | 2.3.1.9 | WP_008483322.1 or WP_008485486.1 or WP_035482694.1 | -
HMGCOASi: Hydroxymethylglutaryl CoA synthase (ir) | Acetoacetyl-CoA + Acetyl-CoA + H2O -> CoA + H+ + Hydroxymethylglutaryl CoA | cytosol | 2.3.3.10 | - | -
KAT3: 3-ketoacyl-CoA thiolase | 3-Oxooctanoyl-CoA + CoA -> Acetyl-CoA + Hexanoyl-CoA (n-C6:0CoA) | cytosol | 2.3.1.9 | WP_008483322.1 or WP_035482694.1 | -
KAT4: 3-ketoacyl-CoA thiolase | 3-Oxodecanoyl-CoA + CoA -> Acetyl-CoA + Octanoyl-CoA (n-C8:0CoA) | cytosol | 2.3.1.9 | WP_008483322.1 or WP_035482694.1 | -
KAT5: 3-ketoacyl-CoA thiolase | 3-Oxododecanoyl-CoA + CoA -> Acetyl-CoA + Decanoyl-CoA (n-C10:0CoA) | cytosol | 2.3.1.9 | WP_008483322.1 or WP_035482694.1 | -
KAT6: 3-ketoacyl-CoA thiolase | 3-Oxotetradecanoyl-CoA + CoA -> Acetyl-CoA + Dodecanoyl-CoA (n-C12:0CoA) | cytosol | 2.3.1.9 | WP_008483322.1 or WP_035482694.1 | -
KAT7: 3-ketoacyl-CoA thiolase | 3-Oxohexadecanoyl-CoA + CoA -> Acetyl-CoA + Tetradecanoyl-CoA (n-C14:0CoA) | cytosol | 2.3.1.9 | WP_008483322.1 or WP_035482694.1 | -
PPTHpp: Phosphonate hydrogenase (periplasm) | H2O + Phosphonate -> H2 + Phosphate | periplasm | - | WP_035481487.1 | -
SDPTAi: Succinyldiaminopimelate transaminase | L-Glutamate + N-Succinyl-2-L-amino-6-oxoheptanedioate -> 2-Oxoglutarate + N-Succinyl-LL-2,6-diaminoheptanedioate | cytosol | 2.6.1.17 | WP_008482783.1 | -

Genes: WP_008482298.1, WP_008482878.1, WP_008482329.1, WP_008485141.1, WP_008485482.1, WP_008482237.1, WP_008485941.1, WP_008482643.1, WP_008485017.1, WP_008486547.1, WP_008486302.1, WP_008484731.1, WP_008486068.1, WP_008482191.1, WP_008482276.1, WP_008483322.1, WP_008485486.1, WP_035482694.1, WP_035481487.1, WP_008482783.1